DEAR3 targets
Arabidopsis thaliana, PlantRegMap

Transcription factor gene: AT2G23340
Family: ERF
Product: DREB and EAR motif protein 3
Method: promoter scan with the factor's binding motif, no further support

Genes with the motif in their promoter (426):
AT5G40310, AT5G18770, AT5G25080, PMEPCRF, AT3G07910, AGC1.5, AT2G04865, AT4G21580, AT4G22510, AT1G73750, LEA4-5, LAC16, HDG11, AT5G63830, AT3G09750, AT1G06148, AT3G10440, mtHsc70-1, OEP7, AT5G49370, AXS2, AT3G04040, AT5G43245, cPT4, AT3G15240,
AT5G43950, AT5G27400, AT5G50120, AT1G77880, AT1G11785, IMS1, AT1G23950, AT2G05812, AT4G18530, AT1G80930, DER2.1, AT2G04340, CYP96A5, AT1G71865, ETP1, AT5G25070, AT4G30780, ARFC1, AT2G09388, NRAMP2, EMB93, AT3G26115, AT1G08845, PAP21, AT4G19270,
AT2G25697, AT3G50190, TOC64-V, NDF5, AT2G26135, ATCHR12, AT2G13440, SPHK2, AT4G22350, AT1G23560, AT5G13560, AT1G48950, AT4G04221, AT5G43410, NAC2, GA3OX4, AT3G22940, MIR156h, AT4G03180, AT3G42385, AT1G11710, AT1G14680, AT3G21900, AT2G37110, CIPK7,
AT3G25060, AT1G29355, AT1G17615, ENODL1, BARD1, AT2G47610, AT5G27510, AT1G53780, AT1G61620, AT5G48200, FDM3, DRB4, NHL1, AT5G37750, AT1G28307, AT5G65860, OPR1, AT3G14820, AT5G63820, AT5G66840, AT1G55365, RSZ22, AT1G29270, AT5G16010, AT2G06960,
ASHR2, AT1G34300, AT4G13590, TPI, AT4G22580, AT1G52110, AT3G27130, AT5G50020, AT2G42650, PRP1, VAB1, AT5G01910, AT2G41231, ATX1, AT1G80745, AT2G20805, TTN5, FLA16, AT4G00160, CRSH, AT5G23470, AT1G43580, AT5G63370, AT2G35970, AT3G05130,
AT3G01325, GATA11, RHS12, AT4G10845, LYK4, NDB4, AT2G10608, CXE13, AT1G73170, AT5G07650, HAL3A, AT1G30260, AT1G34110, AT1G45165, CEL5, MES3, UBP20, DIC3, PUX3, AT1G19960, TSC10B, AT3G50250, HEMC, AT5G08390, SBT3.5,
AT2G33000, AT5G27390, EULS3, AT5G54210, AT3G60410, AT1G71290, NP2, PHS1, AT2G12461, AT2G40400, AT1G65080, AT3G56670, AT1G03720, AT3G30841, SCAMP2, AT3G12340, CESA1, BSK9, AT1G77830, AT2G16019, RECQ4A, AT2G19630, MEF21, AT1G40087, AT4G11845,
PRMT10, AT1G67300, ADT1, bZIP5, ELC, NAR1, emb1513, SECE1, AT3G08810, AT5G47590, AT2G32179, AT5G15280, AT1G23300, AT3G09505, AT3G24180, AT5G12270, AT5G35960, AT3G45880, AT1G27400, AT2G04900, AT4G17718, LEA, AT1G06960, AT1G63540, AT5G63350,
GIK, ST2B, AT4G39580, AT2G16020, AT4G03175, AT5G64420, AT4G04223, AT4G35295, ABCG31, AT4G11800, AT3G10439, AT2G40560, RIBA2, AT4G31290, AT5G65650, COX17, HKL3, FIP2, AT2G25800, AT1G32290, AT4G22360, AT3G14160, FH8, AT2G04090, AT5G52070,
AT3G11591, AT3G44091, AT5G66540, AT1G36070, AT1G72120, AT5G27410, AT1G76728, NIR1, AT1G76020, AT5G11900, AT3G21295, AT2G46190, AT1G10090, GC4, AT4G11040, NHL22, AT1G29540, AT1G11125, NAC089, AT4G09587, AT1G36095, AT3G17430, BAM6, AT2G33847, AT5G62950,
AT4G27740, AT5G07760, AT1G69430, FUT8, AT4G19550, AGL30, AT5G01010, CYP86A4, ADS2, RPL18, AT1G53785, ENODL16, AT1G35375, AT3G07350, HFR1, AT5G01280, ASN1, AT2G42920, ATG8E, MEI1, AT3G52680, AT5G01595, CIPK18, AT1G29720, AT1G56085,
IPT6, AT3G43583, AT1G22750, AT2G31725, AT4G12005, AT3G08820, ENODL19, AT1G49250, AT4G29440, YLS8, AT4G08170, AT5G37480, AT3G01060, ARCK1, AT1G37162, AT3G19630, AT5G39630, AT3G28321, AT5G36900, AT4G40000, AT1G05562, AT3G04270, PP2-B15, AT2G20784, BZO1,
PDCB1, AT5G37440, UDG4, SELT, MES4, AT4G11870, AT3G26930, AT1G23830, LSU1, ADK1, BGLU3, APC1, AT1G12230, NAGS1, AT2G28600, AT4G21820, KIWI, OPR2, HSL1, AT4G09920, CLE16, AT2G47115, ENO1, RALFL24, GLY1,
AtIPCS3, AT3G17720, ATZW10, AT1G73602, RAB1C, AT1G11640, ckl4, AT5G15040, AT3G42150, GH9B12, AT1G19310, AGP17, AT2G13422, HDA9, AT5G39370, AT2G30680, MIR168b, AT4G27350, AT5G61620, AT3G49796, AT1G20270, AT5G40540, AT2G17970, ROPGEF11, VPS20.2,
PUB43, AT1G31760, AT3G23970, PUP14, AT1G01448, AT5G28442, ACAT2, AT3G53370, AT2G13450, SPH1, AT2G13960, AT3G62810, PMT6, AT1G53540, ATK1, AT5G48760, AT5G49110, AT2G28920, AT3G07790, emb2411, AT5G15581, AT4G12510, MTO3, AT3G47341, AT1G29530,
AT3G03230, EXO84B, AT3G28430, AT2G29620, AT5G18760, AT5G62330, BBX8, CYP71B10, PHT1;7, HAOX2, PIA1, AT3G45470, AT3G23660, NF-YB3, WAKL5, AT1G80060, AT1G06640, KMS2, AHG1, AT1G59885, PBC2, AT5G06330, GH9B18, AT2G29520, NPSN13,
AT4G31875, PHR1, AT3G50140, MIR777, AT5G24760, STN8, AT3G61200, AT1G21680, AT1G15530, NUDX1, AT1G47920, PRMT11, AT2G44640, AT2G11462, AT5G35830, SWEET9, FT, AT3G24850, AT4G14530, AT5G55508, SNRK2.5, eIFiso4G2, AT3G28216, AT1G05350, AT1G35610,
AT3G13800
